# RNA processing > organelle machinery > RNA modification > C-to-U RNA editing > PPR-type RNA editing factor activities > RNA editing factor (ELI1)

Organism: Calamus simplicifolius
Source: MapMan bin assignment (PLAZA 5.0)

Genes assigned to this bin (1):
- CALSI_Maker00044631

Identifier: 16.11.3.3.4.47
Parent bin: RNA processing > organelle machinery > RNA modification > C-to-U RNA editing > PPR-type RNA editing factor activities
